UDP-alpha-D-glucuronate biosynthesis in Salinibacterium xinjiangense

Class: Nucleotide-sugar biosynthesis. Proteins placed by automatic annotation (unreviewed entries).

Sub-pathway: UDP-alpha-D-glucuronate from UDP-alpha-D-glucose
Step 1 of 1: UDP-glucose 6-dehydrogenase (EC 1.1.1.22). Genes: SAMN06296378_1155 (A0A2C8Z9Z1), SAMN06296378_2647 (A0A2C9A1G4)
  UDP-alpha-D-glucose + 2 NAD(+) + H2O = UDP-alpha-D-glucuronate + 2 NADH + 3 H(+) [RHEA:23596]
